One subsystem of EMBL GEMs Paracoccus tibetensis CGMCC 1 8925, a genome-scale metabolic model of Paracoccus tibetensis CGMCC 1 8925: 3 reactions and 3 genes.
The model file names no subsystems; reactions are grouped by the subsystem or pathway that their identifiers have in BiGG, VMH, KEGG or MetaCyc, so a group may be only a fragment of its pathway.

reaction | equation | compartment | EC | gene rule | PMID
Fatty acid  CoA ligase  hexadecanoate | ATP + CoA + Hexadecanoate (n-C16:0) → AMP + Palmitoyl-CoA (n-C16:0CoA) + Diphosphate | cytosol | 6.2.1.3 | WP_090744045.1 or WP_090745473.1 or WP_090745588.1 | -
Fatty acid  CoA ligase  hexadecenoate | ATP + CoA + Hexadecenoate (n-C16:1) → AMP + Hexadecenoyl-CoA (n-C16:1CoA) + Diphosphate | cytosol | - | WP_090744045.1 or WP_090745588.1 | -
Fatty acid  CoA ligase  octadecenoate | ATP + CoA + Octadecenoate (n-C18:1) → AMP + Octadecenoyl-CoA (n-C18:1CoA) + Diphosphate | cytosol | - | WP_090744045.1 or WP_090745588.1 | -

Subsystem: Fatty acid activation